FoF1-type ATP synthase in Candidatus Syntrophocurvum alkaliphilum

Genome GCF_009734445.1 (Clostridia); 8 of 12 orthologous groups present.

- AtpA, FoF1-type ATP synthase, alpha subunit (COG0056; EC 7.1.2.2): SYNTR_RS10600 (WP_156204480.1, 507 aa)
  ATP + H2O + 4 H(+)(in) = ADP + phosphate + 5 H(+)(out)
- AtpD, FoF1-type ATP synthase, beta subunit (COG0055; EC 7.1.2.2): SYNTR_RS10610 (WP_156204482.1, 476 aa)
  ATP + H2O + 4 H(+)(in) = ADP + phosphate + 5 H(+)(out)
- AtpG, FoF1-type ATP synthase, gamma subunit (COG0224; EC 7.1.2.2): SYNTR_RS10605 (WP_156204481.1, 294 aa)
  ATP + H2O + 4 H(+)(in) = ADP + phosphate + 5 H(+)(out)
- AtpH, FoF1-type ATP synthase, delta subunit (COG0712; EC 7.1.2.2): SYNTR_RS10595 (WP_156204479.1, 182 aa)
  ATP + H2O + 4 H(+)(in) = ADP + phosphate + 5 H(+)(out)
- AtpC, FoF1-type ATP synthase, epsilon subunit (COG0355; EC 7.1.2.2): SYNTR_RS10615 (WP_156204483.1, 138 aa)
  ATP + H2O + 4 H(+)(in) = ADP + phosphate + 5 H(+)(out)
- AtpB, FoF1-type ATP synthase, membrane subunit a (COG0356; EC 7.1.2.2): SYNTR_RS10580 (WP_156204478.1, 228 aa)
  ATP + H2O + 4 H(+)(in) = ADP + phosphate + 5 H(+)(out)
- AtpF, FoF1-type ATP synthase, membrane subunit b or b' (COG0711; EC 7.1.2.2): SYNTR_RS10590 (WP_243140191.1, 203 aa)
  ATP + H2O + 4 H(+)(in) = ADP + phosphate + 5 H(+)(out)
- AtpE, FoF1-type ATP synthase, membrane subunit c/Archaeal/vacuolar-type H+-ATPase, subunit K (COG0636; EC 7.1.2.2): SYNTR_RS10585 (WP_156204770.1, 74 aa)
  ATP + H2O + 4 H(+)(in) = ADP + phosphate + 5 H(+)(out)
Not found in this genome: AtpI (COG3312), AtpZ (COG5336), Atp1 (COG5756), AtpR (COG5757)
